Lipoprotein biosynthesis (diacylglyceryl transfer) in Castellaniella defragrans 65Phen

Class: Protein modification. Proteins placed by automatic annotation (unreviewed entries).

Member: phosphatidylglycerol--prolipoprotein diacylglyceryl transferase (EC 2.5.1.145). Genes: lgt (BN940_16876, W8X152)
  L-cysteinyl-[prolipoprotein] + a 1,2-diacyl-sn-glycero-3-phospho-(1'-sn-glycerol) = an S-1,2-diacyl-sn-glyceryl-L-cysteinyl-[prolipoprotein] + sn-glycerol 1-phosphate + H(+) [RHEA:56712]
